ecModel_batch_improved (Yeast-Species-GEMs, ec_Tetrapisispora_phaffii_GEM): Glycine, serine and threonine metabolism
Organism: Tetrapisispora phaffii
65 reactions and 33 genes.

- 4-(phosphonooxy)-L-threonine + H2O → 4-hydroxy-L-threonine + phosphate in the cytoplasm. 4-hydroxy-L-threonine synthase (EC 4.2.3.1), encoded by G8BWH8_TETPH.
- glyoxylate + L-alanine → L-glycine + pyruvate in the cytoplasm. alanine glyoxylate aminotransferase (EC 2.6.1.44), encoded by G8BS62_TETPH.
- 5,10-methylenetetrahydrofolate + H2O + L-glycine → pmet_r_0502_REV in the cytoplasm. glycine hydroxymethyltransferase (reversible) (arm), encoded by G8C1S7_TETPH or G8C204_TETPH or G8C204_TETPH.
- 1.7581e-05 prot_G8C1S7 + pmet_r_0502_REV → L-serine + THF in the cytoplasm. glycine hydroxymethyltransferase (reversible) (No1), encoded by G8C1S7_TETPH.
- L-serine → ammonium + pyruvate in the cytoplasm. L-serine deaminase (EC 4.3.1.17, 4.3.1.19), encoded by G8BUB4_TETPH.
- L-serine + NADP(+) → H+ + L-alpha-formylglycine + NADPH in the cytoplasm. L-serine dehydrogenase (EC 1.1.1.381), encoded by G8BVF8_TETPH.
- L-homocysteine + L-serine + 1.292e-05 prot_G8BZI8 → H2O + L-cystathionine in the cytoplasm. cystathionine beta-synthase (No1), encoded by G8BZI8_TETPH.
- H2O + L-cystathionine → 2-oxobutanoate + ammonium + L-cysteine in the cytoplasm. cystathionine g-lyase (EC 4.4.1.1), encoded by G8BZT5_TETPH.
- L-cysteine + O-succinyl-L-homoserine → H+ + L-cystathionine + succinate in the cytoplasm. O-succinylhomoserine lyase (L-cysteine) (EC 4.4.1.1), encoded by G8BZR1_TETPH or G8BZT5_TETPH.
- H+ + L-cystathionine + succinate → L-cysteine + O-succinyl-L-homoserine in the cytoplasm. O-succinylhomoserine lyase (L-cysteine) (reversible) (EC 4.4.1.1), encoded by G8BZR1_TETPH or G8BZT5_TETPH.
- L-serine + THF → pmet_r_0502 in the cytoplasm. glycine hydroxymethyltransferase (arm), encoded by G8C1S7_TETPH or G8C204_TETPH or G8C204_TETPH.
- pmet_r_0502 + 1.8519e-05 prot_G8C1S7 → 5,10-methylenetetrahydrofolate + H2O + L-glycine in the cytoplasm. glycine hydroxymethyltransferase (No1), encoded by G8C1S7_TETPH.
- pmet_r_0502 + 1.8519e-05 prot_G8C204 → 5,10-methylenetetrahydrofolate + H2O + L-glycine in the cytoplasm. glycine hydroxymethyltransferase (No2), encoded by G8C204_TETPH.
- 1-C-(indol-3-yl)glycerol 3-phosphate + L-serine + 0.012456 prot_G8BZH6 → glyceraldehyde 3-phosphate + H2O + L-tryptophan in the cytoplasm. tryptophan synthase (indoleglycerol phosphate) (No1), encoded by G8BZH6_TETPH.
- 1.7581e-05 prot_G8C204 + pmet_r_0502_REV → L-serine + THF in the cytoplasm. glycine hydroxymethyltransferase (reversible) (No2), encoded by G8C204_TETPH.
- sedoheptulose 1,7-bisphosphate → phosphate + sedoheptulose 7-phosphate in the cytoplasm. sedoheptulose bisphosphatase (EC 3.1.3.37), encoded by G8BPR3_TETPH.
- ATP + L-aspartate + 1.2237e-06 prot_G8BRA0 → 4-phospho-L-aspartate + ADP in the cytoplasm. aspartate kinase (No1), encoded by G8BRA0_TETPH.
- 4-phospho-L-aspartate + H+ + NADPH → L-aspartate 4-semialdehyde + NADP(+) + phosphate in the cytoplasm. aspartate-semialdehyde dehydrogenase (EC 1.2.1.11), encoded by G8BMV3_TETPH.
- H+ + L-aspartate 4-semialdehyde + NADH + 1.2302e-05 prot_G8BZP6 → L-homoserine + NAD in the cytoplasm. homoserine dehydrogenase (NADH) (No1), encoded by G8BZP6_TETPH.
- ATP + L-homoserine → ADP + H+ + O-phospho-L-homoserine in the cytoplasm. homoserine kinase (EC 2.7.1.39), encoded by G8BTU5_TETPH.
- H2O + O-phospho-L-homoserine → L-threonine + phosphate in the cytoplasm. threonine synthase (EC 4.2.3.1), encoded by G8BWH8_TETPH.
- L-threonine → 2-oxobutanoate + ammonium in the cytoplasm. L-threonine deaminase (EC 4.3.1.17, 4.3.1.19), encoded by G8BUB4_TETPH.
- L-threonine → acetaldehyde + L-glycine in the cytoplasm. threonine aldolase (EC 4.1.2.48), encoded by G8BUN5_TETPH.
- H+ + L-aspartate 4-semialdehyde + NADPH + 1.2302e-05 prot_G8BZP6 → L-homoserine + NADP(+) in the cytoplasm. homoserine dehydrogenase (NADP) (No1), encoded by G8BZP6_TETPH.
- L-allothreonine + NADP(+) → H+ + L-2-amino-3-oxobutanoate + NADPH in the cytoplasm. L-allo-threonine dehydrogenase (EC 1.1.1.381), encoded by G8BVF8_TETPH.
- H+ + L-2-amino-3-oxobutanoate + NADPH → L-allothreonine + NADP(+) in the cytoplasm. L-allo-threonine dehydrogenase (reversible) (EC 1.1.1.381), encoded by G8BVF8_TETPH.
- L-allothreonine → acetaldehyde + L-glycine in the cytoplasm. L-allo-threonine aldolase (EC 4.1.2.48), encoded by G8BUN5_TETPH.
- L-threonine [mitochondrion] + 9.6787e-07 prot_G8BUK8 [cytoplasm] → 2-oxobutanoate [mitochondrion] + ammonium [mitochondrion]. L-threonine deaminase (No1), encoded by G8BUK8_TETPH.
- coenzyme A [mitochondrion] + NAD [mitochondrion] + pyruvate [mitochondrion] + 3.9739e-06 prot_G8BS75 [cytoplasm] + 3.9739e-06 prot_G8BMZ4 [cytoplasm] + 3.9739e-06 prot_G8BNS1 [cytoplasm] + 3.9739e-06 prot_G8BPK6 [cytoplasm] + 3.9739e-06 prot_G8BV44 [cytoplasm] → acetyl-CoA [mitochondrion] + carbon dioxide [mitochondrion] + NADH [mitochondrion]. pyruvate dehydrogenase (No1), encoded by G8BPK6_TETPH and G8BMZ4_TETPH and G8BS75_TETPH and G8BNS1_TETPH and G8BV44_TETPH.
- 5,10-methenyl-THF [mitochondrion] + H2O [mitochondrion] + 3.0899e-07 prot_G8BS75 [cytoplasm] + 3.0899e-07 prot_G8BWF0 [cytoplasm] + 3.0899e-07 prot_G8C0E8 [cytoplasm] → 5-formyltetrahydrofolic acid [mitochondrion] + H+ [mitochondrion]. tetrahydrofolate aminomethyltransferase (No1), encoded by G8C0E8_TETPH and G8BS75_TETPH and G8BWF0_TETPH.
- CDP-diacylglycerol (1-16:0, 2-16:1) [endoplasmic reticulum membrane] + L-serine [endoplasmic reticulum membrane] + 0.00017921 prot_G8BP24 [cytoplasm] → H+ [endoplasmic reticulum membrane] + CMP [endoplasmic reticulum membrane] + phosphatidyl-L-serine (1-16:0, 2-16:1) [endoplasmic reticulum membrane]. PS synthase (1-16:0, 2-16:1), ER membrane (No1), encoded by G8BP24_TETPH.
- CDP-diacylglycerol (1-16:1, 2-16:1) [endoplasmic reticulum membrane] + L-serine [endoplasmic reticulum membrane] + 0.00017921 prot_G8BP24 [cytoplasm] → H+ [endoplasmic reticulum membrane] + CMP [endoplasmic reticulum membrane] + phosphatidyl-L-serine (1-16:1, 2-16:1) [endoplasmic reticulum membrane]. PS synthase (1-16:1, 2-16:1), ER membrane (No1), encoded by G8BP24_TETPH.
- CDP-diacylglycerol (1-18:0, 2-16:1) [endoplasmic reticulum membrane] + L-serine [endoplasmic reticulum membrane] + 0.00017921 prot_G8BP24 [cytoplasm] → H+ [endoplasmic reticulum membrane] + CMP [endoplasmic reticulum membrane] + phosphatidyl-L-serine (1-18:0, 2-16:1) [endoplasmic reticulum membrane]. PS synthase (1-18:0, 2-16:1), ER membrane (No1), encoded by G8BP24_TETPH.
- CDP-diacylglycerol (1-18:1, 2-16:1) [endoplasmic reticulum membrane] + L-serine [endoplasmic reticulum membrane] + 0.00017921 prot_G8BP24 [cytoplasm] → H+ [endoplasmic reticulum membrane] + CMP [endoplasmic reticulum membrane] + phosphatidyl-L-serine (1-18:1, 2-16:1) [endoplasmic reticulum membrane]. PS synthase (1-18:1, 2-16:1), ER membrane (No1), encoded by G8BP24_TETPH.
- CDP-diacylglycerol (1-16:0, 2-18:1) [endoplasmic reticulum membrane] + L-serine [endoplasmic reticulum membrane] + 0.00017921 prot_G8BP24 [cytoplasm] → H+ [endoplasmic reticulum membrane] + CMP [endoplasmic reticulum membrane] + phosphatidyl-L-serine (1-16:0, 2-18:1) [endoplasmic reticulum membrane]. PS synthase (1-16:0, 2-18:1), ER membrane (No1), encoded by G8BP24_TETPH.
- CDP-diacylglycerol (1-16:1, 2-18:1) [endoplasmic reticulum membrane] + L-serine [endoplasmic reticulum membrane] + 0.00017921 prot_G8BP24 [cytoplasm] → H+ [endoplasmic reticulum membrane] + CMP [endoplasmic reticulum membrane] + phosphatidyl-L-serine (1-16:1, 2-18:1) [endoplasmic reticulum membrane]. PS synthase (1-16:1, 2-18:1), ER membrane (No1), encoded by G8BP24_TETPH.
- CDP-diacylglycerol (1-18:0, 2-18:1) [endoplasmic reticulum membrane] + L-serine [endoplasmic reticulum membrane] + 0.00017921 prot_G8BP24 [cytoplasm] → H+ [endoplasmic reticulum membrane] + CMP [endoplasmic reticulum membrane] + phosphatidyl-L-serine (1-18:0, 2-18:1) [endoplasmic reticulum membrane]. PS synthase (1-18:0, 2-18:1), ER membrane (No1), encoded by G8BP24_TETPH.
- CDP-diacylglycerol (1-18:1, 2-18:1) [endoplasmic reticulum membrane] + L-serine [endoplasmic reticulum membrane] + 0.00017921 prot_G8BP24 [cytoplasm] → H+ [endoplasmic reticulum membrane] + CMP [endoplasmic reticulum membrane] + phosphatidyl-L-serine (1-18:1, 2-18:1) [endoplasmic reticulum membrane]. PS synthase (1-18:1, 2-18:1), ER membrane (No1), encoded by G8BP24_TETPH.
- 3-phospho-serine + H2O → L-serine + phosphate in the cytoplasm. phosphoserine phosphatase (L-serine) (EC 3.1.3.3), encoded by G8BNT8_TETPH.
- H+ [mitochondrion] + L-glycine [mitochondrion] + succinyl-CoA [mitochondrion] + 0.00042215 prot_G8BZZ3 [cytoplasm] → 5-aminolevulinate [mitochondrion] + carbon dioxide [mitochondrion] + coenzyme A [mitochondrion]. 5-aminolevulinate synthase (No1), encoded by G8BZZ3_TETPH.
- 1,3-bisphospho-D-glycerate + 5.2411e-07 prot_G8BTV2 → 2,3-bisphospho-D-glyceric acid + H+ in the cytoplasm. diphosphoglyceromutase (No1), encoded by G8BTV2_TETPH.
- 2,3-bisphospho-D-glyceric acid + H+ + 5.2411e-07 prot_G8BTV2 → 1,3-bisphospho-D-glycerate in the cytoplasm. diphosphoglyceromutase (reversible) (No1), encoded by G8BTV2_TETPH.
- L-glycine [mitochondrion] + NAD [mitochondrion] + THF [mitochondrion] + 3.0899e-07 prot_G8BS75 [cytoplasm] + 3.0899e-07 prot_G8BWF0 [cytoplasm] + 3.0899e-07 prot_G8C0E8 [cytoplasm] → 5,10-methylenetetrahydrofolate [mitochondrion] + ammonium [mitochondrion] + carbon dioxide [mitochondrion] + NADH [mitochondrion]. glycine cleavage system (No1), encoded by G8C0E8_TETPH and G8BS75_TETPH and G8BWF0_TETPH.
- 5,10-methylenetetrahydrofolate + H2O + L-glycine → pmet_r_0503_REV in the mitochondrion. glycine hydroxymethyltransferase (reversible) (arm), encoded by G8C1S7_TETPH or G8C204_TETPH or G8C204_TETPH.
- 1.7581e-05 prot_G8C1S7 [cytoplasm] + pmet_r_0503_REV [mitochondrion] → L-serine [mitochondrion] + THF [mitochondrion]. glycine hydroxymethyltransferase (reversible) (No1), encoded by G8C1S7_TETPH.
- L-serine + THF → pmet_r_0503 in the mitochondrion. glycine hydroxymethyltransferase (arm), encoded by G8C1S7_TETPH or G8C204_TETPH or G8C204_TETPH.
- 1.8519e-05 prot_G8C1S7 [cytoplasm] + pmet_r_0503 [mitochondrion] → 5,10-methylenetetrahydrofolate [mitochondrion] + H2O [mitochondrion] + L-glycine [mitochondrion]. glycine hydroxymethyltransferase (No1), encoded by G8C1S7_TETPH.
- H+ [mitochondrion] + L-glycine [mitochondrion] + lipoamide [mitochondrion] + 4.2801e-07 prot_G8BS75 [cytoplasm] + 4.2801e-07 prot_G8BWF0 [cytoplasm] + 4.2801e-07 prot_G8C0E8 [cytoplasm] → carbon dioxide [mitochondrion] + S(8)-aminomethyldihydrolipoamide [mitochondrion]. glycine-cleavage complex (lipoamide) (No1), encoded by G8C0E8_TETPH and G8BS75_TETPH and G8BWF0_TETPH.
- S(8)-aminomethyldihydrolipoamide [mitochondrion] + THF [mitochondrion] + 3.0899e-07 prot_G8BS75 [cytoplasm] + 3.0899e-07 prot_G8BWF0 [cytoplasm] + 3.0899e-07 prot_G8C0E8 [cytoplasm] → 5,10-methylenetetrahydrofolate [mitochondrion] + ammonium [mitochondrion] + dihydrolipoamide [mitochondrion]. glycine-cleavage system (lipoamide) (No1), encoded by G8C0E8_TETPH and G8BS75_TETPH and G8BWF0_TETPH.
- dihydrolipoamide [mitochondrion] + NAD [mitochondrion] + 3.0899e-07 prot_G8BS75 [cytoplasm] + 3.0899e-07 prot_G8BMV8 [cytoplasm] + 3.0899e-07 prot_G8BV36 [cytoplasm] → H+ [mitochondrion] + lipoamide [mitochondrion] + NADH [mitochondrion]. glycine-cleavage complex (lipoamide) (No1), encoded by G8BMV8_TETPH and G8BS75_TETPH and G8BV36_TETPH.
- 2-oxoglutarate [mitochondrion] + H+ [mitochondrion] + lipoamide [mitochondrion] + 4.2801e-07 prot_G8BS75 [cytoplasm] + 4.2801e-07 prot_G8BMV8 [cytoplasm] + 4.2801e-07 prot_G8BV36 [cytoplasm] → carbon dioxide [mitochondrion] + S(8)-succinyldihydrolipoamide [mitochondrion]. oxoglutarate dehydrogenase (lipoamide) (No1), encoded by G8BMV8_TETPH and G8BS75_TETPH and G8BV36_TETPH.
- coenzyme A [mitochondrion] + S(8)-succinyldihydrolipoamide [mitochondrion] + 3.0899e-07 prot_G8BS75 [cytoplasm] + 3.0899e-07 prot_G8BMV8 [cytoplasm] + 3.0899e-07 prot_G8BV36 [cytoplasm] → dihydrolipoamide [mitochondrion] + succinyl-CoA [mitochondrion]. oxoglutarate dehydrogenase (dihydrolipoamide S-succinyltransferase) (No1), encoded by G8BMV8_TETPH and G8BS75_TETPH and G8BV36_TETPH.
- H+ [mitochondrion] + L-glycine [mitochondrion] + lipoylprotein [mitochondrion] + 3.0899e-07 prot_G8BS75 [cytoplasm] + 3.0899e-07 prot_G8BWF0 [cytoplasm] + 3.0899e-07 prot_G8C0E8 [cytoplasm] → carbon dioxide [mitochondrion] + S(8)-aminomethyldihydrolipoylprotein [mitochondrion]. glycine-cleavage complex (lipoylprotein) (No1), encoded by G8C0E8_TETPH and G8BS75_TETPH and G8BWF0_TETPH.
- S(8)-aminomethyldihydrolipoylprotein [mitochondrion] + THF [mitochondrion] + 3.0899e-07 prot_G8BS75 [cytoplasm] + 3.0899e-07 prot_G8BWF0 [cytoplasm] + 3.0899e-07 prot_G8C0E8 [cytoplasm] → 5,10-methylenetetrahydrofolate [mitochondrion] + ammonium [mitochondrion] + dihydrolipoylprotein [mitochondrion]. glycine-cleavage complex (lipoylprotein) (No1), encoded by G8C0E8_TETPH and G8BS75_TETPH and G8BWF0_TETPH.
- dihydrolipoylprotein [mitochondrion] + NAD [mitochondrion] + 3.0899e-07 prot_G8BS75 [cytoplasm] + 3.0899e-07 prot_G8BWF0 [cytoplasm] + 3.0899e-07 prot_G8C0E8 [cytoplasm] → H+ [mitochondrion] + lipoylprotein [mitochondrion] + NADH [mitochondrion]. glycine-cleavage complex (lipoylprotein) (No1), encoded by G8C0E8_TETPH and G8BS75_TETPH and G8BWF0_TETPH.
- 1.8519e-05 prot_G8C204 [cytoplasm] + pmet_r_0503 [mitochondrion] → 5,10-methylenetetrahydrofolate [mitochondrion] + H2O [mitochondrion] + L-glycine [mitochondrion]. glycine hydroxymethyltransferase (No2), encoded by G8C204_TETPH.
- 1.7581e-05 prot_G8C204 [cytoplasm] + pmet_r_0503_REV [mitochondrion] → L-serine [mitochondrion] + THF [mitochondrion]. glycine hydroxymethyltransferase (reversible) (No2), encoded by G8C204_TETPH.
- 3-phosphonato-D-glycerate(3-) + NAD + 2.3304e-08 prot_G8BYI5 → 3-phospho-hydroxypyruvate + H+ + NADH in the cytoplasm. phosphoglycerate dehydrogenase (No1), encoded by G8BYI5_TETPH.
- 3-phospho-hydroxypyruvate + L-glutamate + 1.225e-05 prot_G8BUG6 → 2-oxoglutarate + 3-phospho-serine in the cytoplasm. phosphoserine transaminase (No1), encoded by G8BUG6_TETPH.
- 3-phosphonato-D-glycerate(3-) → pmet_r_0893 in the cytoplasm. phosphoglycerate mutase (arm), encoded by G8BVN9_TETPH or G8BTV2_TETPH.
- pmet_r_0893 + 5.2411e-07 prot_G8BVN9 → 2-phospho-D-glyceric acid in the cytoplasm. phosphoglycerate mutase (No1), encoded by G8BVN9_TETPH.
- 2-phospho-D-glyceric acid → pmet_r_0893_REV in the cytoplasm. phosphoglycerate mutase (reversible) (arm), encoded by G8BVN9_TETPH or G8BTV2_TETPH.
- 5.2411e-07 prot_G8BVN9 + pmet_r_0893_REV → 3-phosphonato-D-glycerate(3-) in the cytoplasm. phosphoglycerate mutase (reversible) (No1), encoded by G8BVN9_TETPH.
- 5.2411e-07 prot_G8BTV2 + pmet_r_0893_REV → 3-phosphonato-D-glycerate(3-) in the cytoplasm. phosphoglycerate mutase (reversible) (No2), encoded by G8BTV2_TETPH.
- 5.2411e-07 prot_G8BTV2 + pmet_r_0893 → 2-phospho-D-glyceric acid in the cytoplasm. phosphoglycerate mutase (No2), encoded by G8BTV2_TETPH.